MapMan bin: Protein homeostasis > ubiquitin-proteasome system > N-degron pathways > Arg/N-degron pathway > N-terminal modification > arginyl-tRNA-protein transferase (ATE)
Species: Setaria viridis
Database: MapMan bin assignment (PLAZA 5.0)
Identifier: 19.2.1.2.1.2
Parent bin: Protein homeostasis > ubiquitin-proteasome system > N-degron pathways > Arg/N-degron pathway > N-terminal modification

Genes assigned to this bin (1):
- LOC117848442 (arginyl-tRNA--protein transferase 2)
